Mitochondrial fatty acid beta-oxidation in Notothenia coriiceps

Class: Lipid metabolism. Proteins placed by automatic annotation (unreviewed entries).

Member: long-chain-acyl-CoA dehydrogenase (EC 1.3.8.8). Genes: acadl (A0A6I9NVB6)
  hexanoyl-CoA + oxidized [electron-transfer flavoprotein] + H(+) = (2E)-hexenoyl-CoA + reduced [electron-transfer flavoprotein] [RHEA:43464]
  tetradecanoyl-CoA + oxidized [electron-transfer flavoprotein] + H(+) = (2E)-tetradecenoyl-CoA + reduced [electron-transfer flavoprotein] [RHEA:47316]
  oxidized [electron-transfer flavoprotein] + hexadecanoyl-CoA + H(+) = (2E)-hexadecenoyl-CoA + reduced [electron-transfer flavoprotein] [RHEA:43448]
  dodecanoyl-CoA + oxidized [electron-transfer flavoprotein] + H(+) = (2E)-dodecenoyl-CoA + reduced [electron-transfer flavoprotein] [RHEA:47296]
  decanoyl-CoA + oxidized [electron-transfer flavoprotein] + H(+) = (2E)-decenoyl-CoA + reduced [electron-transfer flavoprotein] [RHEA:48176]
  octanoyl-CoA + oxidized [electron-transfer flavoprotein] + H(+) = (2E)-octenoyl-CoA + reduced [electron-transfer flavoprotein] [RHEA:48180]
  oxidized [electron-transfer flavoprotein] + (9Z)-octadecenoyl-CoA + H(+) = (2E,9Z)-octadecadienoyl-CoA + reduced [electron-transfer flavoprotein] [RHEA:47300]
  octadecanoyl-CoA + oxidized [electron-transfer flavoprotein] + H(+) = (2E)-octadecenoyl-CoA + reduced [electron-transfer flavoprotein] [RHEA:47240]
  a long-chain 2,3-saturated fatty acyl-CoA + oxidized [electron-transfer flavoprotein] + H(+) = a long-chain (2E)-enoyl-CoA + reduced [electron-transfer flavoprotein] [RHEA:17721]
  eicosanoyl-CoA + oxidized [electron-transfer flavoprotein] + H(+) = (2E)-eicosenoyl-CoA + reduced [electron-transfer flavoprotein] [RHEA:47236]
  docosanoyl-CoA + oxidized [electron-transfer flavoprotein] + H(+) = (2E)-docosenoyl-CoA + reduced [electron-transfer flavoprotein] [RHEA:47228]
  (5Z)-tetradecenoyl-CoA + oxidized [electron-transfer flavoprotein] + H(+) = (2E,5Z)-tetradecadienoyl-CoA + reduced [electron-transfer flavoprotein] [RHEA:47448]
  tetracosanoyl-CoA + oxidized [electron-transfer flavoprotein] + H(+) = (2E)-tetracosenoyl-CoA + reduced [electron-transfer flavoprotein] [RHEA:47232]
